Phenylacetate degradation in Prevotella heparinolytica

Class: Aromatic compound metabolism. Proteins placed by automatic annotation (unreviewed entries).

Member: phenylacetate--CoA ligase (EC 6.2.1.30). Genes: EII33_02960 (A0A2R3MNX2), EII33_06595 (A0A3P2AC89)
  2-phenylacetate + ATP + CoA = phenylacetyl-CoA + AMP + diphosphate [RHEA:20956]
